Organism: Homo sapiens

Components:
TCF4 (Transcription factor 4, UniProt P15884)
TCF3 (Transcription factor E2-alpha, UniProt P15923)
MYF6 (Myogenic factor 6, UniProt P23409)
ID1 (DNA-binding protein inhibitor ID-1, UniProt P41134)
ID2 (DNA-binding protein inhibitor ID-2, UniProt Q02363)
ID3 (DNA-binding protein inhibitor ID-3, UniProt Q02535)
NHLH2 (Helix-loop-helix protein 2, UniProt Q02577)
NEUROD1 (Neurogenic differentiation factor 1, UniProt Q13562)
TWIST1 (Twist-related protein 1, UniProt Q15672)
ASCL4 (Achaete-scute homolog 4, UniProt Q6XD76)
TWIST2 (Twist-related protein 2, UniProt Q8WVJ9)
FERD3L (Fer3-like protein, UniProt Q96RJ6)
TCF12 (Transcription factor 12, UniProt Q99081)

hu.MAP: huMAP3_10571.1
Evidence: machine learning method evidence used in automatic assertion (ECO:0008004)

Complex: Predicted complex ASCL4-FERD3L-ID1-ID2 and others
Complex Portal accession: CPX-21052